# Cellular respiration > tricarboxylic acid cycle > succinyl-CoA ligase heterodimer > subunit alpha

Organism: Medicago truncatula
Source: MapMan bin assignment (PLAZA 5.0)

Genes assigned to this bin (1):
- Medtr6g077820

Identifier: 2.3.5.1
Parent bin: Cellular respiration > tricarboxylic acid cycle > succinyl-CoA ligase heterodimer
